Organism: Mus musculus (translated from human by orthology)
Evidence: text mining, prediction, high-throughput screens or automatic expansion of pathway diagrams; not curated as such by hand

Text-mined or predicted regulation:
1. Transcription factors without a cited paper, each regulates transcription of [this gene product]: Foxa1, Gata3 [PAZAR, DoRothEA confidence D]; Snapc4 [ReMap, DoRothEA confidence D]

Target: Snx21
Identifier: Q3UR97
Protein name: Sorting nexin-21